7-cyano-7-deazaguanine biosynthesis in Geodermatophilus ruber

Class: Purine metabolism. Proteins placed by automatic annotation (unreviewed entries).

Member: 6-carboxytetrahydropterin synthase (EC 4.1.2.50). Genes: SAMN04488085_11355 (A0A1I4IMW6)
  7,8-dihydroneopterin 3'-triphosphate + H2O = 6-carboxy-5,6,7,8-tetrahydropterin + triphosphate + acetaldehyde + 2 H(+) [RHEA:27966]
